Mylk
Organism: Rattus norvegicus (translated from human by orthology)
Modification: phosphorylation

Substrates and sites (the sources may list a subunit or partner of the modifying enzyme):
1. Myl12b: Thr19 [HPRD, PhosphoSite, REACH, RLIMS-P, SIGNOR, Sparser, dbPTM; PMID 1178183, 12429016, 15096528, 24983477, 26334100, 27643564, 33234690, 11942626, 15946647]; Ser20 [HPRD, PhosphoSite, REACH, RLIMS-P, SIGNOR, Sparser, dbPTM; PMID 1178183, 15096528, 16460276, 22120626, 24983477, 26334100, 27643564, 27735862, 33234690, 11942626, 12429016, 15946647]
2. Myl2: Ser15 [PhosphoSite, REACH; PMID 22120626]
3. Myl9: Thr19 [HPRD, PhosphoSite, REACH, SIGNOR, Sparser, dbPTM, phosphoELM; PMID 19851336, 26334100, 27643564, 29567090, 11942626, 17287340, 18669648, 21457715]; Ser20 [HPRD, PhosphoSite, SIGNOR, Sparser, phosphoELM; PMID 19851336, 26334100, 27643564, 27735862]
4. Rlc-a: Thr19 [REACH, Sparser, dbPTM; PMID 11815633, 23790394, 29046396, 17924679, 19690332]